Pathway: Peroxisome - Solidesulfovibrio carbinolicus
KEGG pathway dcb04146
Organism: Solidesulfovibrio carbinolicus (Prokaryotes > Bacteria > Thermodesulfobacteriota > Solidesulfovibrio)
The steps and any description are KEGG's general ones. This genome's genes are matched to them by orthology.
Class: Cellular Processes > Transport and catabolism

Peroxisomes are essential organelles that play a key role in redox signalling and lipid homeostasis. They contribute to many crucial metabolic processes such as fatty acid oxidation, biosynthesis of ether lipids and free radical detoxification. The biogenesis of peroxisomes starts with the early peroxins PEX3, PEX16 and PEX19 and proceeds via several steps. The import of membrane proteins into peroxisomes needs PEX19 for recognition, targeting and insertion via docking at PEX3. Matrix proteins in the cytosol are recognized by peroxisomal targeting signals (PTS) and transported to the docking complex at the peroxisomal membrane. Peroxisomes' deficiencies lead to severe and often fatal inherited peroxisomal disorders (PD). PDs are usually classified in two groups. The first group is disorders of peroxisome biogenesis which include Zellweger syndrome, and the second group is single peroxisomal enzyme deficiencies.

## Genes
* C3Y92_16050: carnitine dehydratase [K01796; EC 5.1.99.4]
* C3Y92_14030: acid--CoA ligase [K01897; EC 6.2.1.3]
* C3Y92_15955: long-chain fatty acid--CoA ligase [K01897; EC 6.2.1.3]
* C3Y92_18860: acid--CoA ligase [K01897; EC 6.2.1.3]
* C3Y92_12980: NAD(+) diphosphatase [K03426; EC 3.6.1.22]
* C3Y92_12950: NADP-dependent isocitrate dehydrogenase [K00031; EC 1.1.1.42]
* C3Y92_04790: catalase [K03781; EC 1.11.1.6]
* C3Y92_01980: superoxide dismutase [K04564; EC 1.15.1.1]
